Organism: Physcomitrium patens
Source: MapMan bin assignment (MapMan 3, cosmoss V1.6)

Genes assigned to this bin (5):
Pp1s244_82V6.1 Pp1s235_138V6.1 Pp1s235_138V6.2 Pp1s19_229V6.1 Pp1s244_82V6.2

MapMan bin: fermentation > LDH
Identifier: 5.1
Parent bin: fermentation
